Maridesulfovibrio hydrothermalis AM13 = DSM 14728
=================================================

Carbohydrate-active enzymes of this genome, by CAZy family (locus or protein name [GenBank protein]).
Taxonomy ID: 1121451
Lineage: cellular organisms; Bacteria; Pseudomonadati; Thermodesulfobacteriota; Desulfovibrionia; Desulfovibrionales; Desulfovibrionaceae; Maridesulfovibrio; Maridesulfovibrio hydrothermalis
Glycoside Hydrolases (GH) in 14 proteins; GlycosylTransferases (GT) in 65 proteins; Polysaccharide Lyases (PL) in 2 proteins; Carbohydrate Esterases (CE) in 2 proteins; Carbohydrate-Binding Modules (CBM) in 4 proteins

GH3
  DESAM_21675 [CCO23952.1]
GH23
  DESAM_22815 [CCO25082.1]
GH23+CBM50+CBM50+CBM50
  DESAM_20742 [CCO23029.1]
GH57
  DESAM_21319 [CCO23596.1]
  DESAM_22256 [CCO24523.1]
GH77
  DESAM_23078 (MalQ) [CCO25345.1]
GH102
  DESAM_21720 [CCO23997.1]
  DESAM_22077 [CCO24344.1]
GH103
  DESAM_22716 (fragment) [CCO24983.1]
GH166
  DESAM_21828 [CCO24101.1]
GH191
  DESAM_21826 [CCO24099.1]
GHnc
  DESAM_22895 [CCO25162.1]
GT1
  DESAM_22429 [CCO24696.1]
  DESAM_22430 [CCO24697.1]
  DESAM_22434 [CCO24701.1]
GT2
  DESAM_21693 [CCO23970.1]
  DESAM_21032 [CCO23313.1]
  DESAM_21943 [CCO24216.1]
  DESAM_10216 (YfdH) [CCO22197.1]
  DESAM_20300 [CCO22591.1]
  DESAM_20382 [CCO22669.1]
  DESAM_20700 [CCO22987.1]
  DESAM_20905 [CCO23192.1]
  DESAM_21141 [CCO23422.1]
  DESAM_21268 [CCO23549.1]
  DESAM_21645 [CCO23922.1]
  DESAM_22651 [CCO24918.1]
  DESAM_22713 [CCO24980.1]
  DESAM_23082 [CCO25349.1]
  DESAM_23195 [CCO25462.1]
  DESAM_20301 [CCO22592.1]
GT2+GT4
  DESAM_20350 [CCO22641.1]
GT4
  DESAM_20383 [CCO22670.1]
  DESAM_20961 [CCO23248.1]
  DESAM_10266 [CCO22247.1]
  DESAM_20134 [CCO22425.1]
  DESAM_20290 [CCO22581.1]
  DESAM_20697 [CCO22984.1]
  DESAM_20840 [CCO23127.1]
  DESAM_21449 [CCO23726.1]
  DESAM_21835 [CCO24108.1]
  DESAM_22201 [CCO24468.1]
  DESAM_22431 [CCO24698.1]
  DESAM_22432 [CCO24699.1]
  DESAM_22570 [CCO24837.1]
  DESAM_22642 [CCO24909.1]
  DESAM_22714 [CCO24981.1]
  DESAM_22927 [CCO25194.1]
  DESAM_20953 [CCO23240.1]
  DESAM_21020 [CCO23301.1]
  DESAM_20841 [CCO23128.1]
  DESAM_20952 [CCO23239.1]
GT5
  DESAM_21648 (GlgA) [CCO23925.1]
GT9
  DESAM_21613 [CCO23890.1]
  DESAM_22289 [CCO24556.1]
  DESAM_10099 [CCO22080.1]
  DESAM_20345 [CCO22636.1]
  DESAM_20907 [CCO23194.1]
  DESAM_21566 [CCO23843.1]
GT19
  DESAM_21663 (LpxB) [CCO23940.1]
GT26
  DESAM_21022 [CCO23303.1]
GT28
  DESAM_20210 (MurG) [CCO22501.1]
GT30
  DESAM_21657 [CCO23934.1]
GT35
  DESAM_22043 (GlgP) [CCO24310.1]
  DESAM_20409 (GlgP) [CCO22696.1]
  DESAM_23096 (GlgP) [CCO25363.1]
GT51
  DESAM_20186 [CCO22477.1]
  DESAM_22468 [CCO24735.1]
GT66
  DESAM_20911 [CCO23198.1]
GT83
  DESAM_10153 [CCO22134.1]
  DESAM_20627 [CCO22914.1]
GT119
  DESAM_20209 (FtsW) [CCO22500.1]
  DESAM_21056 [CCO23337.1]
GT139
  DESAM_10261 [CCO22242.1]
GTnc
  DESAM_21310 [CCO23587.1]
  DESAM_22928 [CCO25195.1]
PL12
  DESAM_22567 [CCO24834.1]
PLnc
  DESAM_22558 [CCO24825.1]
CE9
  DESAM_21119 (NagA) [CCO23400.1]
CE11
  DESAM_22699 (LpxC) [CCO24966.1]
CBM48+GH13
  DESAM_23077 [CCO25344.1]
  DESAM_21650 (GlgB) [CCO23927.1]
CBM50
  DESAM_20821 [CCO23108.1]